MapMan bin: Secondary metabolism > phenolics > lignan biosynthesis > pinoresinol/lariciresinol reductase (PLR)
Species: Solanum lycopersicum
Database: MapMan bin assignment (MapMan store resource 539)
Identifier: 9.2.3.1
Parent bin: Secondary metabolism > phenolics > lignan biosynthesis

Genes assigned to this bin (1):
- LOC101259550 (bifunctional pinoresinol-lariciresinol reductase)
